One subsystem of 1852364.3 (emmamglass/ProbioticsAndWomensHealth), a genome-scale metabolic model of Enterococcus timonensis: 13 reactions and 16 genes.
The model file names no subsystems; reactions are grouped by the subsystem or pathway that their identifiers have in BiGG, VMH, KEGG or MetaCyc, so a group may be only a fragment of its pathway.
Gene identifiers with a prefix, such as eav:EH197_03285, appear to be sequence matches in KEGG and can belong to other species.

1. L-Rhamnose ketol-isomerase, EC 5.3.1.14
   alpha-L-Rhamnose ⇌ L-Rhamnulose  (cytosol)
   Genes: eav:EH197_03285

2. ATP:L-rhamnulose 1-phosphotransferase, EC 2.7.1.5
   ATP + L-Rhamnulose ⇌ L-Rhamnulose 1-phosphate + ADP + H+  (cytosol)
   Genes: vcp:H9L18_11335 or mpx:MPD5_0364

3. L-Rhamnulose-1-phosphate lactaldehyde-lyase, EC 4.1.2.19
   L-Rhamnulose 1-phosphate ⇌ Glycerone-phosphate + L-Lactaldehyde  (cytosol)
   Genes: eft:M395_01175

4. L-Fuculose-1-Phosphate Lactaldehyde-Lyase, EC 4.1.2.17
   L-Fuculose1-phosphate ⇌ L-Lactaldehyde + Glycerone-phosphate  (cytosol)
   Genes: adc:FOC79_06250

5. D-Fructose 1-phosphate D-glyceraldehyde-3-phosphate-lyase, EC 4.1.2.13
   D-fructose-1-phosphate ⇌ D-Glyceraldehyde + Glycerone-phosphate  (cytosol)
   Genes: ess:ATZ33_02420

6. Protein-N(pai)-phosphohistidine:sugar N(pai)-phosphotransferase, EC 2.7.1.69
   beta-D-Mannose + Protein N-pros-phosphohistidine ⇌ D-mannose-6-phosphate + Protein histidine  (cytosol)
   Genes: eav:EH197_19875 or ega:AL523_15270 or efa:EF0022

7. D-mannose-6-phosphate aldose-ketose-isomerase, EC 5.3.1.8
   D-mannose-6-phosphate ⇌ 6-O-phosphonato-beta-D-fructofuranose  (cytosol)
   Genes: vcp:H9L18_09800

8. ATP:D-fructose 6-phosphotransferase, EC 2.7.1.1, 2.7.1.4
   ATP + D-Fructose ⇌ ADP + H+ + 6-O-phosphonato-beta-D-fructofuranose  (cytosol)
   Genes: ehr:EHR_06535

9. Protein-N(pai)-phosphohistidine:sugar N(pai)-phosphotransferase, EC 2.7.1.69
   Sorbitol + Protein N-pros-phosphohistidine ⇌ D-mannitol-1-phosphate + Protein histidine  (cytosol)
   Genes: efl:EF62_2770

10. Protein-N(pai)-phosphohistidine:sugar N(pai)-phosphotransferase, EC 2.7.1.69
   D-Mannitol + Protein N-pros-phosphohistidine ⇌ 1-O-phosphonato-D-mannitol + Protein histidine  (cytosol)
   Genes: dat:HRM2_08670

11. L-Fucose Aldose-Ketose-Isomerase, EC 5.3.1.25, 5.3.1.3
   L-Fucose ⇌ L-Fuculose  (cytosol)
   Genes: vcp:H9L18_11310

12. Mannose-1-Phosphate Guanylyltransferase, EC 2.7.7.13
   D-Mannose1-phosphate + GTP → GDP-mannose + PPi  (cytosol)
   Genes: ful:C4N20_04100

13. alpha-D-Glucose aldose-ketose-isomerase, EC 5.3.1.5
   ALPHA-D-GLUCOSE ⇌ D-Fructose  (cytosol)
   Genes: efl:EF62_0928

Genes: eav:EH197_03285, eav:EH197_19875, ega:AL523_15270, efa:EF0022, adc:FOC79_06250, vcp:H9L18_11335, mpx:MPD5_0364, efl:EF62_2770, vcp:H9L18_11310, ful:C4N20_04100, ehr:EHR_06535, efl:EF62_0928, ess:ATZ33_02420, eft:M395_01175, vcp:H9L18_09800, dat:HRM2_08670

Subsystem: Fructose and mannose metabolism